One subsystem of 236753.3 (emmamglass/ProbioticsAndWomensHealth), a genome-scale metabolic model of Fastidiosipila sanguinis: 5 reactions and 9 genes.
The model file names no subsystems; reactions are grouped by the subsystem or pathway that their identifiers have in BiGG, VMH, KEGG or MetaCyc, so a group may be only a fragment of its pathway.
Identifiers like hmo:HM1_1592 are KEGG genes, often of other species, which seem to stand in for this genome's matching genes.

1. UDP-N-acetylmuramoyl-L-alanyl-D-glutamyl-meso-2,6-diaminopimeloyl-D-alanyl-D-alanine synthetase, EC 6.3.2.10, 6.3.2.15
   Ala-Ala + UDP-N-acetylmuramoyl-L-alanyl-D-gamma-glutamyl-meso-2-6-diaminopimelate + ATP ⇌ UDP-N-acetylmuramoyl-L-alanyl-D-glutamyl-6-carboxy-L-lysyl-D-alanyl- D-alanine + ADP + Phosphate + H+  (cytosol)
   Genes: hmo:HM1_1592 or fsa:C5Q98_05565 or kim:G3T16_04170 or halk:CUU95_12670

2. 2-Aminoadipic Aminotransferase, EC 2.6.1.39
   2-Oxoglutarate + L-2-Aminoadipate ⇌ 2-Oxoadipate + L-Glutamate  (cytosol)
   Genes: dml:Dmul_28110 or ctm:Cabther_A1999 or scd:Spica_0930

3. N-Succinyl-LL-2,6-diaminoheptanedioate amidohydrolase, EC 3.5.1.18
   N-Succinyl-L-2,6-diaminopimelate + H2O ⇌ Succinate + LL-2,6-Diaminopimelate  (cytosol)
   Genes: fsa:C5Q98_02130 or fsa:C5Q98_05460

4. (1R,2S)-1-Hydroxybutane-1,2,4-Tricarboxylate:Nad+ Oxidoreductase (Decarboxylating), EC 1.1.1.286, 1.1.1.87
   Homoisocitrate + NAD → NADH + CO2 + 2-Oxoadipate  (cytosol)

5. Acetyl-Coa:2-Oxoglutarate C-Acetyltransferase (Thioester-Hydrolysing, Carboxymethyl Forming), EC 2.3.3.14, 4.1.3.21
   H2O + Acetyl-CoA + 2-Oxoglutarate → Homocitrate + CoA + H+  (cytosol)

Subsystem: Lysine biosynthesis